Glycine, serine, alanine, and threonine metabolism in Thermovirga lienii DSM 17291
Subsystem of EMBL GEMs Thermovirga lienii DSM 17291, a genome-scale metabolic model of Thermovirga lienii DSM 17291. It holds 3 reactions and 3 genes.
The model file names no subsystems; reactions are grouped by the subsystem or pathway that their identifiers have in BiGG, VMH, KEGG or MetaCyc, so a group may be only a fragment of its pathway.

- L-Homoserine + Nicotinamide adenine dinucleotide ⇌ L-Aspartate 4-semialdehyde + H+ + Nicotinamide adenine dinucleotide - reduced in the cytosol. HSDx (EC 1.1.1.3), encoded by WP_014162576.1.
- L-Allo-threonine → Acetaldehyde + Glycine in the cytosol. L-allo-Threonine Aldolase (EC 4.1.2.5), encoded by WP_014162578.1.
- L-Threonine → Acetaldehyde + Glycine in the cytosol. Threonine aldolase (EC 4.1.2.5), encoded by WP_014162578.1 or WP_014163863.1.